# C5-Branched dibasic acid metabolism - Streptococcus alactolyticus
KEGG pathway sacy00660
Organism: Streptococcus alactolyticus (Prokaryotes > Bacteria > Bacilli > Streptococcus)
Derived from the reference map by orthology, which does not show that the pathway is active here.
Class: Metabolism > Carbohydrate metabolism

Isoleucine biosynthesis, pyruvate => 2-oxobutanoate (module M00535, partly present):
1. Pyruvate => (R)-2-Methylmalate. Reaction R07399. No gene is listed for this step.
2. (R)-2-Methylmalate <=> 2-Methylmaleate. (R)-2-Methylmalate <=> 2-Methylmaleate + H2O (R03896, EC 4.2.1.35). Catalysed by 3-isopropylmalate/(R)-2-methylmalate dehydratase large subunit: leuC (O6R09_03055); 3-isopropylmalate/(R)-2-methylmalate dehydratase small subunit: leuD (O6R09_03060).
3. 2-Methylmaleate <=> D-erythro-3-Methylmalate. 2-Methylmaleate + H2O <=> D-erythro-3-Methylmalate (R03898, EC 4.2.1.35). Catalysed by 3-isopropylmalate/(R)-2-methylmalate dehydratase large subunit: leuC; 3-isopropylmalate/(R)-2-methylmalate dehydratase small subunit: leuD.
4. D-erythro-3-Methylmalate <=> 2-Oxobutanoate. 2-Oxobutanoate + CO2 + NADH + H+ <=> D-erythro-3-Methylmalate + NAD+ (R00994, EC 1.1.1.85). Catalysed by 3-isopropylmalate dehydrogenase: leuB (O6R09_03045).

Further reactions:
Pyruvate => (S)-2-Acetolactate. (S)-2-Acetolactate + CO2 <=> 2 Pyruvate (R00226, EC 2.2.1.6). Catalysed by acetolactate synthase I/II/III large subunit: O6R09_01480, alsS (O6R09_03460); acetolactate synthase I/III small subunit: ilvN (O6R09_01485).
(S)-2-Acetolactate => (R)-Acetoin. (S)-2-Acetolactate <=> (R)-Acetoin + CO2 (R02948, EC 4.1.1.5). Catalysed by acetolactate decarboxylase: budA (O6R09_03465).
